# Alanine, aspartate and glutamate metabolism - Raoultibacter timonensis
KEGG pathway rts00250
Organism: Raoultibacter timonensis (Prokaryotes > Bacteria > Actinomycetota > Raoultibacter)
The steps and any description are KEGG's general ones. This genome's genes are matched to them by orthology.
Class: Metabolism > Amino acid metabolism

Reactions
L-Glutamate => 4-Aminobutanoate. L-Glutamate <=> 4-Aminobutanoate + CO2 (R00261, EC 4.1.1.15). Catalysed by glutamate decarboxylase: gadB (CE91St31_30330).
L-Glutamate <=> Ammonia + 2-Oxoglutarate. L-Glutamate + NADP+ + H2O <=> 2-Oxoglutarate + Ammonia + NADPH + H+ (R00248, EC 1.4.1.13, 1.4.1.4). Catalysed by glutamate dehydrogenase (NADP+): gdhA (CE91St31_16220); glutamate synthase (NADPH) small chain: CE91St31_06750.
L-Glutamine + 2-Oxoglutarate => L-Glutamate. 2 L-Glutamate + NADP+ <=> L-Glutamine + 2-Oxoglutarate + NADPH + H+ (R00114, EC 1.4.1.13). Catalysed by glutamate synthase (NADPH) small chain: CE91St31_06750.
L-Glutamate => L-Glutamine. ATP + L-Glutamate + Ammonia <=> ADP + Orthophosphate + L-Glutamine (R00253, EC 6.3.1.2). Catalysed by glutamine synthetase: glnA_1 (CE91St31_13540), glnA_2 (CE91St31_29140).
L-Glutamine => Ammonia + L-Glutamate. L-Glutamine + H2O <=> L-Glutamate + Ammonia (R00256, EC 6.3.5.5). Catalysed by carbamoyl-phosphate synthase large subunit: carB (CE91St31_17800); carbamoyl-phosphate synthase small subunit: carA (CE91St31_17810).
L-Glutamine => Carbamoyl phosphate. 2 ATP + L-Glutamine + HCO3- + H2O <=> 2 ADP + Orthophosphate + L-Glutamate + Carbamoyl phosphate (R00575, EC 6.3.5.5). Catalysed by carbamoyl-phosphate synthase large subunit: carB; carbamoyl-phosphate synthase small subunit: carA.
L-Glutamine => D-Glucosamine 6-phosphate. L-Glutamine + D-Fructose 6-phosphate <=> L-Glutamate + D-Glucosamine 6-phosphate (R00768, EC 2.6.1.16). Catalysed by glutamine---fructose-6-phosphate transaminase (isomerizing): glmS (CE91St31_10510).
L-Glutamine => 5-Phosphoribosylamine. 5-Phosphoribosylamine + Diphosphate + L-Glutamate <=> L-Glutamine + 5-Phospho-alpha-D-ribose 1-diphosphate + H2O (R01072, EC 2.4.2.14). Catalysed by amidophosphoribosyltransferase: purF (CE91St31_09460), CE91St31_24080.
L-Aspartate <=> Oxaloacetate. L-Aspartate + 2-Oxoglutarate <=> Oxaloacetate + L-Glutamate (R00355, EC 2.6.1.1). Catalysed by aspartate aminotransferase: CE91St31_29980.
L-Asparagine => L-Aspartate. L-Asparagine + H2O <=> L-Aspartate + Ammonia (R00485, EC 3.5.1.1). Catalysed by L-asparaginase: aspG (CE91St31_24070).
L-Aspartate <=> D-Aspartate (R00491, EC 5.1.1.13). Catalysed by aspartate racemase: CE91St31_12230, CE91St31_21080.
L-Aspartate <=> L-Asparagine. ATP + L-Aspartate + L-Glutamine + H2O <=> AMP + Diphosphate + L-Asparagine + L-Glutamate (R00578, EC 6.3.5.4). Catalysed by asparagine synthase (glutamine-hydrolysing): asnB_1 (CE91St31_11610), asnB_2 (CE91St31_21070).
L-Aspartate => N6-(1,2-Dicarboxyethyl)-AMP. GTP + IMP + L-Aspartate <=> GDP + Orthophosphate + N6-(1,2-Dicarboxyethyl)-AMP (R01135, EC 6.3.4.4). Catalysed by adenylosuccinate synthase: purA (CE91St31_32650).
N6-(1,2-Dicarboxyethyl)-AMP => Fumarate. N6-(1,2-Dicarboxyethyl)-AMP <=> Fumarate + AMP (R01083, EC 4.3.2.2). Catalysed by adenylosuccinate lyase: CE91St31_31740.
L-Aspartate => N-Carbamoyl-L-aspartate. Carbamoyl phosphate + L-Aspartate <=> Orthophosphate + N-Carbamoyl-L-aspartate (R01397, EC 2.1.3.2). Catalysed by aspartate carbamoyltransferase catalytic subunit: pyrB (CE91St31_17880).
L-Aspartate => N-(L-Arginino)succinate. ATP + L-Citrulline + L-Aspartate <=> AMP + Diphosphate + N-(L-Arginino)succinate (R01954, EC 6.3.4.5). Catalysed by argininosuccinate synthase: argG (CE91St31_25240).
N-(L-Arginino)succinate => Fumarate. N-(L-Arginino)succinate <=> Fumarate + L-Arginine (R01086, EC 4.3.2.1). Catalysed by argininosuccinate lyase: CE91St31_25230.

Compounds on the reference map, across all species
Ammonia; Pyruvate; L-Glutamate; 2-Oxoglutarate; Oxaloacetate; L-Alanine; Succinate; L-Aspartate; L-Glutamine; Fumarate; L-Asparagine; Citrate; Carbamoyl phosphate; Succinate semialdehyde; 4-Aminobutanoate; D-Glucosamine 6-phosphate; D-Aspartate; N-Carbamoyl-L-aspartate; 2-Oxoglutaramate; N-Acetyl-L-aspartate; 2-Oxosuccinamate; 5-Phosphoribosylamine; N-(L-Arginino)succinate; N6-(1,2-Dicarboxyethyl)-AMP; (S)-1-Pyrroline-5-carboxylate; N-Acetylaspartylglutamate; beta-Citryl-L-glutamate; N-Acetylaspartylglutamylglutamate

Related pathways
Glycolysis / Gluconeogenesis; Citrate cycle (TCA cycle); Arginine biosynthesis; Purine metabolism; Pyrimidine metabolism; Glycine, serine and threonine metabolism; Monobactam biosynthesis; Lysine biosynthesis; Arginine and proline metabolism; Histidine metabolism; beta-Alanine metabolism; Cyanoamino acid metabolism; D-Amino acid metabolism; Glutathione metabolism; Amino sugar and nucleotide sugar metabolism; Pyruvate metabolism; Glyoxylate and dicarboxylate metabolism; Butanoate metabolism; C5-Branched dibasic acid metabolism; Nicotinate and nicotinamide metabolism; Pantothenate and CoA biosynthesis; Porphyrin metabolism; Nitrogen metabolism
